Glycerophospholipid metabolism in Cellulophaga algicola DSM 14237
Subsystem of EMBL GEMs Cellulophaga algicola DSM 14237, a genome-scale metabolic model of Cellulophaga algicola DSM 14237. It holds 120 reactions and 14 genes.
The model file names no subsystems; reactions are grouped by the subsystem or pathway that their identifiers have in BiGG, VMH, KEGG or MetaCyc, so a group may be only a fragment of its pathway.

1. 2-acyl-glycerophospho-glycerol acyltransferase (n-C14:1)
   2-Acyl-sn-glycero-3-phosphoglycerol (n-C14:1) + ATP + Tetradecenoate (n-C14:1) -> AMP + Phosphatidylglycerol (ditetradec-7-enoyl, n-C14:1) + Diphosphate  (cytosol)

2. Diacylglycerol kinase (n-C12:0)
   1,2-Diacyl-sn-glycerol (didodecanoyl, n-C12:0) + ATP -> ADP + H+ + 1,2-didodecanoyl-sn-glycerol 3-phosphate  (cytosol)

3. CDP-diacylglycerol synthetase (n-C12:0), EC 2.7.7.41
   CTP + H+ + 1,2-didodecanoyl-sn-glycerol 3-phosphate -> CDP-1,2-didodecanoylglycerol + Diphosphate  (cytosol)
   Genes: WP_013551088.1 or WP_013551509.1 or WP_013552514.1

4. Phosphatidylglycerol synthase (n-C12:0), EC 2.7.8.5
   CDP-1,2-didodecanoylglycerol + Glycerol 3-phosphate -> CMP + H+ + Phosphatidylglycerophosphate (didodecanoyl, n-C12:0)  (cytosol)

5. Phosphatidylglycerol phosphate phosphatase (n-C14:0), EC 3.1.3.27
   H2O + Phosphatidylglycerophosphate (didodecanoyl, n-C12:0) -> Phosphatidylglycerol (didodecanoyl, n-C12:0) + Phosphate  (cytosol)

6. Phosphatidylserine syntase (n-C12:0), EC 2.7.8.8
   CDP-1,2-didodecanoylglycerol + L-Serine -> CMP + H+ + Phosphatidylserine (didodecanoyl, n-C12:0)  (cytosol)
   Genes: WP_013551424.1

7. Phosphatidylserine decarboxylase (n-C12:0), EC 4.1.1.65
   H+ + Phosphatidylserine (didodecanoyl, n-C12:0) -> CO2 + Phosphatidylethanolamine (didodecanoyl, n-C12:0)  (cytosol)
   Genes: WP_013551087.1

8. Glycerophosphodiester phosphodiesterase (Glycerophosphoethanolamine), EC 3.1.4.46
   Sn-Glycero-3-phosphoethanolamine + H2O -> Ethanolamine + Glycerol 3-phosphate + H+  (cytosol)
   Genes: WP_013549788.1

9. Glycerol-3-phosphate acyltransferase (C12:0), EC 2.3.1.15
   Dodecanoyl-ACP (n-C12:0ACP) + Glycerol 3-phosphate -> 1-dodecanoyl-sn-glycerol 3-phosphate + Acyl carrier protein  (cytosol)

10. 1-tetradecanoyl-sn-glycerol 3-phosphate O-acyltransferase (n-C12:0), EC 2.3.1.51
   1-dodecanoyl-sn-glycerol 3-phosphate + Dodecanoyl-ACP (n-C12:0ACP) -> Acyl carrier protein + 1,2-didodecanoyl-sn-glycerol 3-phosphate  (cytosol)
   Genes: WP_013550314.1

11. Glycerol-3-phosphate acyltransferase (C14:0), EC 2.3.1.15
   Glycerol 3-phosphate + Myristoyl-ACP (n-C14:0ACP) -> 1-tetradecanoyl-sn-glycerol 3-phosphate + Acyl carrier protein  (cytosol)

12. 1-tetradecanoyl-sn-glycerol 3-phosphate O-acyltransferase (n-C14:0), EC 2.3.1.51
   1-tetradecanoyl-sn-glycerol 3-phosphate + Myristoyl-ACP (n-C14:0ACP) -> Acyl carrier protein + 1,2-ditetradecanoyl-sn-glycerol 3-phosphate  (cytosol)
   Genes: WP_013550314.1

13. CDP-diacylglycerol synthetase (n-C14:0), EC 2.7.7.41
   CTP + H+ + 1,2-ditetradecanoyl-sn-glycerol 3-phosphate -> CDP-1,2-ditetradecanoylglycerol + Diphosphate  (cytosol)
   Genes: WP_013551088.1 or WP_013551509.1 or WP_013552514.1

14. Phosphatidylglycerol synthase (n-C14:0)
   CDP-1,2-ditetradecanoylglycerol + Glycerol 3-phosphate -> CMP + H+ + Phosphatidylglycerophosphate (ditetradecanoyl, n-C14:0)  (cytosol)

15. Phosphatidylglycerol phosphate phosphatase (n-C14:0)
   H2O + Phosphatidylglycerophosphate (ditetradecanoyl, n-C14:0) -> Phosphatidylglycerol (ditetradecanoyl, n-C14:0) + Phosphate  (cytosol)

16. Phosphatidylserine syntase (n-C14:0)
   CDP-1,2-ditetradecanoylglycerol + L-Serine -> CMP + H+ + Phosphatidylserine (ditetradecanoyl, n-C14:0)  (cytosol)
   Genes: WP_013551424.1

17. Phosphatidylserine decarboxylase (n-C14:0)
   H+ + Phosphatidylserine (ditetradecanoyl, n-C14:0) -> CO2 + Phosphatidylethanolamine (ditetradecanoyl, n-C14:0)  (cytosol)
   Genes: WP_013551087.1

18. Glycerol-3-phosphate acyltransferase (C14:1), EC 2.3.1.15
   Glycerol 3-phosphate + Cis-tetradec-7-enoyl-[acyl-carrier protein] (n-C14:1) -> 1-tetradec-7-enoyl-sn-glycerol 3-phosphate + Acyl carrier protein  (cytosol)

19. 1-tetradec-7-enoyl-sn-glycerol 3-phosphate O-acyltransferase (n-C14:1), EC 2.3.1.51
   1-tetradec-7-enoyl-sn-glycerol 3-phosphate + Cis-tetradec-7-enoyl-[acyl-carrier protein] (n-C14:1) -> Acyl carrier protein + 1,2-ditetradec-7-enoyl-sn-glycerol 3-phosphate  (cytosol)

20. CDP-diacylglycerol synthetase (n-C14:1), EC 2.7.7.41
   CTP + H+ + 1,2-ditetradec-7-enoyl-sn-glycerol 3-phosphate -> CDP-1,2-ditetradec-7-enoylglycerol + Diphosphate  (cytosol)
   Genes: WP_013551088.1 or WP_013552514.1

21. Phosphatidylglycerol synthase (n-C14:1)
   CDP-1,2-ditetradec-7-enoylglycerol + Glycerol 3-phosphate -> CMP + H+ + Phosphatidylglycerophosphate (ditetradec-7-enoyl, n-C14:1)  (cytosol)

22. Phosphatidylserine syntase (n-C14:1)
   CDP-1,2-ditetradec-7-enoylglycerol + L-Serine -> CMP + H+ + Phosphatidylserine (ditetradec-7-enoyl, n-C14:1)  (cytosol)
   Genes: WP_013551424.1

23. Phosphatidylserine decarboxylase (n-C14:1)
   H+ + Phosphatidylserine (ditetradec-7-enoyl, n-C14:1) -> CO2 + Phosphatidylethanolamine (ditetradec-7-enoyl, n-C14:1)  (cytosol)
   Genes: WP_013551087.1

24. Glycerol-3-phosphate acyltransferase (C16:0), EC 2.3.1.15
   Glycerol 3-phosphate + Palmitoyl-ACP (n-C16:0ACP) -> 1-hexadecanoyl-sn-glycerol 3-phosphate + Acyl carrier protein  (cytosol)

25. 1-hexadecanoyl-sn-glycerol 3-phosphate O-acyltransferase (n-C16:0), EC 2.3.1.51
   1-hexadecanoyl-sn-glycerol 3-phosphate + Palmitoyl-ACP (n-C16:0ACP) -> Acyl carrier protein + 1,2-dihexadecanoyl-sn-glycerol 3-phosphate  (cytosol)
   Genes: WP_013550314.1 or WP_013550503.1

26. CDP-diacylglycerol synthetase (n-C16:0), EC 2.7.7.41
   CTP + H+ + 1,2-dihexadecanoyl-sn-glycerol 3-phosphate -> CDP-1,2-dihexadecanoylglycerol + Diphosphate  (cytosol)
   Genes: WP_013551088.1 or WP_013551509.1 or WP_013552514.1

27. Phosphatidylglycerol synthase (n-C16:0), EC 2.7.8.5
   CDP-1,2-dihexadecanoylglycerol + Glycerol 3-phosphate -> CMP + H+ + Phosphatidylglycerophosphate (dihexadecanoyl, n-C16:0)  (cytosol)

28. Phosphatidylglycerol phosphate phosphatase (n-C16:0), EC 3.1.3.27
   H2O + Phosphatidylglycerophosphate (dihexadecanoyl, n-C16:0) -> Phosphatidylglycerol (dihexadecanoyl, n-C16:0) + Phosphate  (cytosol)

29. Phosphatidylserine syntase (n-C16:0), EC 2.7.8.8
   CDP-1,2-dihexadecanoylglycerol + L-Serine -> CMP + H+ + Phosphatidylserine (dihexadecanoyl, n-C16:0)  (cytosol)
   Genes: WP_013551424.1

30. Phosphatidylserine decarboxylase (n-C16:0), EC 4.1.1.65
   H+ + Phosphatidylserine (dihexadecanoyl, n-C16:0) -> CO2 + Phosphatidylethanolamine (dihexadecanoyl, n-C16:0)  (cytosol)
   Genes: WP_013551087.1

31. Glycerol-3-phosphate acyltransferase (C16:1), EC 2.3.1.15
   Glycerol 3-phosphate + Cis-hexadec-9-enoyl-[acyl-carrier protein] (n-C16:1) -> 1-hexadec-9-enoyl-sn-glycerol 3-phosphate + Acyl carrier protein  (cytosol)

32. 1-hexadec-7-enoyl-sn-glycerol 3-phosphate O-acyltransferase (n-C16:1), EC 2.3.1.51
   1-hexadec-9-enoyl-sn-glycerol 3-phosphate + Cis-hexadec-9-enoyl-[acyl-carrier protein] (n-C16:1) -> Acyl carrier protein + 1,2-dihexadec-9-enoyl-sn-glycerol 3-phosphate  (cytosol)
   Genes: WP_013550314.1

33. CDP-diacylglycerol synthetase (n-C16:1), EC 2.7.7.41
   CTP + H+ + 1,2-dihexadec-9-enoyl-sn-glycerol 3-phosphate -> CDP-1,2-dihexadec-9-enoylglycerol + Diphosphate  (cytosol)
   Genes: WP_013551088.1 or WP_013551509.1 or WP_013552514.1

34. Phosphatidylglycerol synthase (n-C16:1), EC 2.7.8.5
   CDP-1,2-dihexadec-9-enoylglycerol + Glycerol 3-phosphate -> CMP + H+ + Phosphatidylglycerophosphate (dihexadec-9-enoyl, n-C16:1)  (cytosol)

35. Phosphatidylglycerol phosphate phosphatase (n-C16:1), EC 3.1.3.27
   H2O + Phosphatidylglycerophosphate (dihexadec-9-enoyl, n-C16:1) -> Phosphatidylglycerol (dihexadec-9-enoyl, n-C16:1) + Phosphate  (cytosol)

36. Phosphatidylserine syntase (n-C16:1), EC 2.7.8.8
   CDP-1,2-dihexadec-9-enoylglycerol + L-Serine -> CMP + H+ + Phosphatidylserine (dihexadec-9-enoyl, n-C16:1)  (cytosol)
   Genes: WP_013551424.1

37. Phosphatidylserine decarboxylase (n-C16:1), EC 4.1.1.65
   H+ + Phosphatidylserine (dihexadec-9-enoyl, n-C16:1) -> CO2 + Phosphatidylethanolamine (dihexadec-9enoyl, n-C16:1)  (cytosol)
   Genes: WP_013551087.1

38. Glycerol-3-phosphate acyltransferase (C18:0), EC 2.3.1.15
   Glycerol 3-phosphate + Octadecanoyl-ACP (n-C18:0ACP) -> 1-octadecanoyl-sn-glycerol 3-phosphate + Acyl carrier protein  (cytosol)

39. 1-octadecanoyl-sn-glycerol 3-phosphate O-acyltransferase (n-C18:0), EC 2.3.1.51
   1-octadecanoyl-sn-glycerol 3-phosphate + Octadecanoyl-ACP (n-C18:0ACP) -> Acyl carrier protein + 1,2-dioctadecanoyl-sn-glycerol 3-phosphate  (cytosol)
   Genes: WP_013550314.1

40. CDP-diacylglycerol synthetase (n-C18:0), EC 2.7.7.41
   CTP + H+ + 1,2-dioctadecanoyl-sn-glycerol 3-phosphate -> CDP-1,2-dioctadecanoylglycerol + Diphosphate  (cytosol)
   Genes: WP_013551088.1 or WP_013551509.1 or WP_013552514.1

41. Phosphatidylglycerol synthase (n-C18:0), EC 2.7.8.5
   CDP-1,2-dioctadecanoylglycerol + Glycerol 3-phosphate -> CMP + H+ + Phosphatidylglycerophosphate (dioctadecanoyl, n-C18:0)  (cytosol)

42. Phosphatidylglycerol phosphate phosphatase (n-C18:0), EC 3.1.3.27
   H2O + Phosphatidylglycerophosphate (dioctadecanoyl, n-C18:0) -> Phosphatidylglycerol (dioctadecanoyl, n-C18:0) + Phosphate  (cytosol)

43. Phosphatidylserine syntase (n-C18:0), EC 2.7.8.8
   CDP-1,2-dioctadecanoylglycerol + L-Serine -> CMP + H+ + Phosphatidylserine (dioctadecanoyl, n-C18:0)  (cytosol)
   Genes: WP_013551424.1

44. Phosphatidylserine decarboxylase (n-C18:0), EC 4.1.1.65
   H+ + Phosphatidylserine (dioctadecanoyl, n-C18:0) -> CO2 + Phosphatidylethanolamine (dioctadecanoyl, n-C18:0)  (cytosol)
   Genes: WP_013551087.1

45. Glycerol-3-phosphate acyltransferase (C18:1), EC 2.3.1.15
   Glycerol 3-phosphate + Cis-octadec-11-enoyl-[acyl-carrier protein] (n-C18:1) -> 1-octadec-11-enoyl-sn-glycerol 3-phosphate + Acyl carrier protein  (cytosol)

46. 1-octadec-7-enoyl-sn-glycerol 3-phosphate O-acyltransferase (n-C18:1), EC 2.3.1.51
   1-octadec-11-enoyl-sn-glycerol 3-phosphate + Cis-octadec-11-enoyl-[acyl-carrier protein] (n-C18:1) -> Acyl carrier protein + 1,2-dioctadec-11-enoyl-sn-glycerol 3-phosphate  (cytosol)
   Genes: WP_013550314.1

47. CDP-diacylglycerol synthetase (n-C18:1), EC 2.7.7.41
   CTP + H+ + 1,2-dioctadec-11-enoyl-sn-glycerol 3-phosphate -> CDP-1,2-dioctadec-11-enoylglycerol + Diphosphate  (cytosol)
   Genes: WP_013551088.1 or WP_013551509.1 or WP_013552514.1

48. Phosphatidylglycerol synthase (n-C18:1), EC 2.7.8.5
   CDP-1,2-dioctadec-11-enoylglycerol + Glycerol 3-phosphate -> CMP + H+ + Phosphatidylglycerophosphate (dioctadec-11-enoyl, n-C18:1)  (cytosol)

49. Phosphatidylglycerol phosphate phosphatase (n-C18:1), EC 3.1.3.27
   H2O + Phosphatidylglycerophosphate (dioctadec-11-enoyl, n-C18:1) -> Phosphatidylglycerol (dioctadec-11-enoyl, n-C18:1) + Phosphate  (cytosol)

50. Phosphatidylserine syntase (n-C18:1), EC 2.7.8.8
   CDP-1,2-dioctadec-11-enoylglycerol + L-Serine -> CMP + H+ + Phosphatidylserine (dioctadec-11-enoyl, n-C18:1)  (cytosol)
   Genes: WP_013551424.1

51. Phosphatidylserine decarboxylase (n-C18:1), EC 4.1.1.65
   H+ + Phosphatidylserine (dioctadec-11-enoyl, n-C18:1) -> CO2 + Phosphatidylethanolamine (dioctadec-11-enoyl, n-C18:1)  (cytosol)
   Genes: WP_013551087.1

52. Glycerol-3-phosphate dehydrogenase (NAD), EC 1.1.1.94
   Glycerol 3-phosphate + NAD+ <-> Dihydroxyacetone phosphate + H+ + NADH  (cytosol)
   Genes: WP_013549271.1 or WP_013550019.1

53. Glycerol 3 phosphate dehydrogenase  menaquinone 7
   Glycerol 3-phosphate + Menaquinone 7 -> Dihydroxyacetone phosphate + Menaquinol 7  (cytosol)
   Genes: WP_013549578.1

54. Glycerophosphodiester phosphodiesterase (Glycerophosphoglycerol), EC 3.1.4.46
   Glycerophosphoglycerol + H2O -> Glycerol + Glycerol 3-phosphate + H+  (cytosol)
   Genes: WP_013549788.1

55. Phosphatidylglycerol phosphate phosphatase (periplasm, n-C14:0), EC 3.1.3.27
   H2O + Phosphatidylglycerophosphate (didodecanoyl, n-C12:0) -> Phosphatidylglycerol (didodecanoyl, n-C12:0) + Phosphate  (periplasm)

56. Cardiolipin synthase (periplasmic, n-C12:0)
   2 Phosphatidylglycerol (didodecanoyl, n-C12:0) <-> Cardiolipin (tetradodecanoyl, n-C12:0) + Glycerol  (periplasm)
   Genes: WP_013549127.1

57. Cardiolipin hydrolase (periplasm, n-C12:0)
   Cardiolipin (tetradodecanoyl, n-C12:0) + H2O -> H+ + 1,2-didodecanoyl-sn-glycerol 3-phosphate + Phosphatidylglycerol (didodecanoyl, n-C12:0)  (periplasm)

58. Phosphatidate phosphatase (periplasmic, n-C12:0)
   H2O + 1,2-didodecanoyl-sn-glycerol 3-phosphate -> 1,2-Diacyl-sn-glycerol (didodecanoyl, n-C12:0) + Phosphate  (periplasm)

59. Phospholipase A2 (phosphatidate, n-C12:0) (periplasm), EC 3.1.1.4
   H2O + 1,2-didodecanoyl-sn-glycerol 3-phosphate -> 1-dodecanoyl-sn-glycerol 3-phosphate + Dodecanoate (n-C12:0) + H+  (periplasm)
   Genes: WP_013551822.1

60. Lysophospholipase L1 (2-acylglycerophosphotidate, n-C12:0) (periplasm), EC 3.1.1.5
   1-dodecanoyl-sn-glycerol 3-phosphate + H2O -> Dodecanoate (n-C12:0) + Glycerol 3-phosphate + H+  (periplasm)
   Genes: WP_013552585.1

61. Phospholipase A2 (phosphatidylglycerol, n-C12:0) (periplasm)
   H2O + Phosphatidylglycerol (didodecanoyl, n-C12:0) -> 1-Acyl-sn-glycero-3-phosphoglycerol (n-C12:0) + Dodecanoate (n-C12:0) + H+  (periplasm)
   Genes: WP_013551822.1

62. Lysophospholipase L1 (2-acylglycerophosphoglycerol, n-C12:0) (periplasm)
   1-Acyl-sn-glycero-3-phosphoglycerol (n-C12:0) + H2O -> Dodecanoate (n-C12:0) + Glycerophosphoglycerol + H+  (periplasm)
   Genes: WP_013552585.1

63. Glycerophosphodiester phosphodiesterase (Glycerophosphoglycerol), EC 3.1.4.46
   Glycerophosphoglycerol + H2O -> Glycerol + Glycerol 3-phosphate + H+  (periplasm)

64. Cardiolipin synthase (periplasmic, n-C14:0)
   2 Phosphatidylglycerol (ditetradecanoyl, n-C14:0) <-> Cardiolipin (tetratetradecanoyl, n-C14:0) + Glycerol  (periplasm)
   Genes: WP_013549127.1

65. Cardiolipin hydrolase (periplasm, n-C14:0)
   Cardiolipin (tetratetradecanoyl, n-C14:0) + H2O -> H+ + 1,2-ditetradecanoyl-sn-glycerol 3-phosphate + Phosphatidylglycerol (ditetradecanoyl, n-C14:0)  (periplasm)

66. Phospholipase A2 (phosphatidate, n-C14:0) (periplasm), EC 3.1.1.4
   H2O + 1,2-ditetradecanoyl-sn-glycerol 3-phosphate -> 1-tetradecanoyl-sn-glycerol 3-phosphate + H+ + Tetradecanoate (n-C14:0)  (periplasm)
   Genes: WP_013551822.1

67. Lysophospholipase L1 (2-acylglycerophosphotidate, n-C14:0) (periplasm), EC 3.1.1.5
   1-tetradecanoyl-sn-glycerol 3-phosphate + H2O -> Glycerol 3-phosphate + H+ + Tetradecanoate (n-C14:0)  (periplasm)
   Genes: WP_013552585.1

68. Phospholipase A2 (phosphatidylglycerol, n-C14:0) (periplasm)
   H2O + Phosphatidylglycerol (ditetradecanoyl, n-C14:0) -> 1-Acyl-sn-glycero-3-phosphoglycerol (n-C14:0) + H+ + Tetradecanoate (n-C14:0)  (periplasm)
   Genes: WP_013551822.1

69. Lysophospholipase L1 (2-acylglycerophosphoglycerol, n-C14:0) (periplasm)
   1-Acyl-sn-glycero-3-phosphoglycerol (n-C14:0) + H2O -> Glycerophosphoglycerol + H+ + Tetradecanoate (n-C14:0)  (periplasm)
   Genes: WP_013552585.1

70. Cardiolipin synthase (periplasmic, n-C14:1)
   2 Phosphatidylglycerol (ditetradec-7-enoyl, n-C14:1) <-> Cardiolipin (tetratetradec-7-enoyl, n-C14:1) + Glycerol  (periplasm)
   Genes: WP_013549127.1

71. Cardiolipin hydrolase (periplasm, n-C14:1)
   Cardiolipin (tetratetradec-7-enoyl, n-C14:1) + H2O -> H+ + 1,2-ditetradec-7-enoyl-sn-glycerol 3-phosphate + Phosphatidylglycerol (ditetradec-7-enoyl, n-C14:1)  (periplasm)

72. Phospholipase A2 (phosphatidate, n-C14:1) (periplasm), EC 3.1.1.4
   H2O + 1,2-ditetradec-7-enoyl-sn-glycerol 3-phosphate -> 1-tetradec-7-enoyl-sn-glycerol 3-phosphate + H+ + Tetradecenoate (n-C14:1)  (periplasm)
   Genes: WP_013551822.1

73. Lysophospholipase L1 (2-acylglycerophosphotidate, n-C14:1) (periplasm), EC 3.1.1.5
   1-tetradec-7-enoyl-sn-glycerol 3-phosphate + H2O -> Glycerol 3-phosphate + H+ + Tetradecenoate (n-C14:1)  (periplasm)
   Genes: WP_013552585.1

74. Phospholipase A1 (phosphatidylglycerol, n-C14:1) (periplasm)
   H2O + Phosphatidylglycerol (ditetradec-7-enoyl, n-C14:1) -> 2-Acyl-sn-glycero-3-phosphoglycerol (n-C14:1) + H+ + Tetradecenoate (n-C14:1)  (periplasm)
   Genes: WP_013551822.1

75. Phospholipase A2 (phosphatidylglycerol, n-C14:1) (periplasm)
   H2O + Phosphatidylglycerol (ditetradec-7-enoyl, n-C14:1) -> 1-Acyl-sn-glycero-3-phosphoglycerol (n-C14:1) + H+ + Tetradecenoate (n-C14:1)  (periplasm)
   Genes: WP_013551822.1

76. Lysophospholipase L1 (2-acylglycerophosphoglycerol, n-C14:1) (periplasm)
   1-Acyl-sn-glycero-3-phosphoglycerol (n-C14:1) + H2O -> Glycerophosphoglycerol + H+ + Tetradecenoate (n-C14:1)  (periplasm)
   Genes: WP_013552585.1

77. Cardiolipin synthase (periplasmic, n-C16:0)
   2 Phosphatidylglycerol (dihexadecanoyl, n-C16:0) <-> Cardiolipin (tetrahexadecanoyl, n-C16:0) + Glycerol  (periplasm)
   Genes: WP_013549127.1

78. Cardiolipin hydrolase (periplasm, n-C16:0)
   Cardiolipin (tetrahexadecanoyl, n-C16:0) + H2O -> H+ + 1,2-dihexadecanoyl-sn-glycerol 3-phosphate + Phosphatidylglycerol (dihexadecanoyl, n-C16:0)  (periplasm)

79. Phospholipase A2 (phosphatidate, n-C16:0) (periplasm), EC 3.1.1.4
   H2O + 1,2-dihexadecanoyl-sn-glycerol 3-phosphate -> 1-hexadecanoyl-sn-glycerol 3-phosphate + H+ + Hexadecanoate (n-C16:0)  (periplasm)
   Genes: WP_013551822.1

80. Lysophospholipase L1 (2-acylglycerophosphotidate, n-C16:0) (periplasm), EC 3.1.1.5
   1-hexadecanoyl-sn-glycerol 3-phosphate + H2O -> Glycerol 3-phosphate + H+ + Hexadecanoate (n-C16:0)  (periplasm)
   Genes: WP_013552585.1

81. Phospholipase A2 (phosphatidylglycerol, n-C16:0) (periplasm)
   H2O + Phosphatidylglycerol (dihexadecanoyl, n-C16:0) -> 1-Acyl-sn-glycero-3-phosphoglycerol (n-C16:0) + H+ + Hexadecanoate (n-C16:0)  (periplasm)
   Genes: WP_013551822.1

82. Lysophospholipase L1 (2-acylglycerophosphoglycerol, n-C16:0) (periplasm)
   1-Acyl-sn-glycero-3-phosphoglycerol (n-C16:0) + H2O -> Glycerophosphoglycerol + H+ + Hexadecanoate (n-C16:0)  (periplasm)
   Genes: WP_013552585.1

83. Cardiolipin synthase (periplasmic, n-C16:1)
   2 Phosphatidylglycerol (dihexadec-9-enoyl, n-C16:1) <-> Cardiolipin (tetrahexadec-9-enoyl, n-C16:1) + Glycerol  (periplasm)
   Genes: WP_013549127.1

84. Cardiolipin hydrolase (periplasm, n-C16:1)
   Cardiolipin (tetrahexadec-9-enoyl, n-C16:1) + H2O -> H+ + 1,2-dihexadec-9-enoyl-sn-glycerol 3-phosphate + Phosphatidylglycerol (dihexadec-9-enoyl, n-C16:1)  (periplasm)

85. Phospholipase A2 (phosphatidate, n-C16:1) (periplasm)
   H2O + 1,2-dihexadec-9-enoyl-sn-glycerol 3-phosphate -> 1-hexadec-9-enoyl-sn-glycerol 3-phosphate + H+ + Hexadecenoate (n-C16:1)  (periplasm)
   Genes: WP_013551822.1

86. Lysophospholipase L1 (2-acylglycerophosphotidate, n-C16:1) (periplasm)
   1-hexadec-9-enoyl-sn-glycerol 3-phosphate + H2O -> Glycerol 3-phosphate + H+ + Hexadecenoate (n-C16:1)  (periplasm)
   Genes: WP_013552585.1

87. Phospholipase A2 (phosphatidylglycerol, n-C16:1) (periplasm)
   H2O + Phosphatidylglycerol (dihexadec-9-enoyl, n-C16:1) -> 1-Acyl-sn-glycero-3-phosphoglycerol (n-C16:1) + H+ + Hexadecenoate (n-C16:1)  (periplasm)
   Genes: WP_013551822.1

88. Lysophospholipase L1 (2-acylglycerophosphoglycerol, n-C16:1) (periplasm)
   1-Acyl-sn-glycero-3-phosphoglycerol (n-C16:1) + H2O -> Glycerophosphoglycerol + H+ + Hexadecenoate (n-C16:1)  (periplasm)
   Genes: WP_013552585.1

89. Cardiolipin synthase (periplasmic, n-C18:0)
   2 Phosphatidylglycerol (dioctadecanoyl, n-C18:0) <-> Cardiolipin (tetraoctadecanoyl, n-C18:0) + Glycerol  (periplasm)
   Genes: WP_013549127.1

90. Cardiolipin hydrolase (periplasm, n-C18:0)
   Cardiolipin (tetraoctadecanoyl, n-C18:0) + H2O -> H+ + 1,2-dioctadecanoyl-sn-glycerol 3-phosphate + Phosphatidylglycerol (dioctadecanoyl, n-C18:0)  (periplasm)

91. Phospholipase A2 (phosphatidate, n-C18:0) (periplasm), EC 3.1.1.4
   H2O + 1,2-dioctadecanoyl-sn-glycerol 3-phosphate -> 1-octadecanoyl-sn-glycerol 3-phosphate + H+ + Octadecanoate (n-C18:0)  (periplasm)
   Genes: WP_013551822.1

92. Lysophospholipase L1 (2-acylglycerophosphotidate, n-C18:0) (periplasm), EC 3.1.1.5
   1-octadecanoyl-sn-glycerol 3-phosphate + H2O -> Glycerol 3-phosphate + H+ + Octadecanoate (n-C18:0)  (periplasm)
   Genes: WP_013552585.1

93. Phospholipase A2 (phosphatidylglycerol, n-C18:0) (periplasm)
   H2O + Phosphatidylglycerol (dioctadecanoyl, n-C18:0) -> 1-Acyl-sn-glycero-3-phosphoglycerol (n-C18:0) + H+ + Octadecanoate (n-C18:0)  (periplasm)
   Genes: WP_013551822.1

94. Lysophospholipase L1 (2-acylglycerophosphoglycerol, n-C18:0) (periplasm)
   1-Acyl-sn-glycero-3-phosphoglycerol (n-C18:0) + H2O -> Glycerophosphoglycerol + H+ + Octadecanoate (n-C18:0)  (periplasm)
   Genes: WP_013552585.1

95. Cardiolipin synthase (periplasmic, n-C18:1)
   2 Phosphatidylglycerol (dioctadec-11-enoyl, n-C18:1) <-> Cardiolipin (tetraoctadec-11-enoyl, n-C18:1) + Glycerol  (periplasm)
   Genes: WP_013549127.1

96. Cardiolipin hydrolase (periplasm, n-C18:1)
   Cardiolipin (tetraoctadec-11-enoyl, n-C18:1) + H2O -> H+ + 1,2-dioctadec-11-enoyl-sn-glycerol 3-phosphate + Phosphatidylglycerol (dioctadec-11-enoyl, n-C18:1)  (periplasm)

97. Phospholipase A2 (phosphatidate, n-C18:1) (periplasm)
   H2O + 1,2-dioctadec-11-enoyl-sn-glycerol 3-phosphate -> 1-octadec-11-enoyl-sn-glycerol 3-phosphate + H+ + Octadecenoate (n-C18:1)  (periplasm)
   Genes: WP_013551822.1

98. Lysophospholipase L1 (2-acylglycerophosphotidate, n-C18:1) (periplasm)
   1-octadec-11-enoyl-sn-glycerol 3-phosphate + H2O -> Glycerol 3-phosphate + H+ + Octadecenoate (n-C18:1)  (periplasm)
   Genes: WP_013552585.1

99. Phospholipase A2 (phosphatidylglycerol, n-C18:1) (periplasm)
   H2O + Phosphatidylglycerol (dioctadec-11-enoyl, n-C18:1) -> 1-Acyl-sn-glycero-3-phosphoglycerol (n-C18:1) + H+ + Octadecenoate (n-C18:1)  (periplasm)
   Genes: WP_013551822.1

100. Lysophospholipase L1 (2-acylglycerophosphoglycerol, n-C18:1) (periplasm)
   1-Acyl-sn-glycero-3-phosphoglycerol (n-C18:1) + H2O -> Glycerophosphoglycerol + H+ + Octadecenoate (n-C18:1)  (periplasm)
   Genes: WP_013552585.1

101. Phosphatidylglycerol phosphate phosphatase (periplasm, n-C14:0)
   H2O + Phosphatidylglycerophosphate (ditetradecanoyl, n-C14:0) -> Phosphatidylglycerol (ditetradecanoyl, n-C14:0) + Phosphate  (periplasm)

102. Phosphatidylglycerol phosphate phosphatase (periplasm, n-C14:1)
   H2O + Phosphatidylglycerophosphate (ditetradec-7-enoyl, n-C14:1) -> Phosphatidylglycerol (ditetradec-7-enoyl, n-C14:1) + Phosphate  (periplasm)

103. Phosphatidylglycerol phosphate phosphatase (periplasm, n-C16:0), EC 3.1.3.27
   H2O + Phosphatidylglycerophosphate (dihexadecanoyl, n-C16:0) -> Phosphatidylglycerol (dihexadecanoyl, n-C16:0) + Phosphate  (periplasm)

104. Phosphatidylglycerol phosphate phosphatase (periplasm, n-C16:1), EC 3.1.3.27
   H2O + Phosphatidylglycerophosphate (dihexadec-9-enoyl, n-C16:1) -> Phosphatidylglycerol (dihexadec-9-enoyl, n-C16:1) + Phosphate  (periplasm)

105. Phosphatidylglycerol phosphate phosphatase (periplasm, n-C18:0), EC 3.1.3.27
   H2O + Phosphatidylglycerophosphate (dioctadecanoyl, n-C18:0) -> Phosphatidylglycerol (dioctadecanoyl, n-C18:0) + Phosphate  (periplasm)

106. Phosphatidylglycerol phosphate phosphatase (periplasm, n-C18:1), EC 3.1.3.27
   H2O + Phosphatidylglycerophosphate (dioctadec-11-enoyl, n-C18:1) -> Phosphatidylglycerol (dioctadec-11-enoyl, n-C18:1) + Phosphate  (periplasm)

107. Phospholipase A2 (phosphatidylethanolamine, n-C12:0) (periplasm)
   H2O + Phosphatidylethanolamine (didodecanoyl, n-C12:0) -> 1-Acyl-sn-glycero-3-phosphoethanolamine (n-C12:0) + Dodecanoate (n-C12:0) + H+  (periplasm)
   Genes: WP_013551822.1

108. Lysophospholipase L1 (2-acylglycerophosphoethanolamine, n-C12:0) (periplasm)
   1-Acyl-sn-glycero-3-phosphoethanolamine (n-C12:0) + H2O -> Dodecanoate (n-C12:0) + Sn-Glycero-3-phosphoethanolamine + H+  (periplasm)
   Genes: WP_013552585.1

109. Phospholipase A2 (phosphatidylethanolamine, n-C14:0) (periplasm)
   H2O + Phosphatidylethanolamine (ditetradecanoyl, n-C14:0) -> 1-Acyl-sn-glycero-3-phosphoethanolamine (n-C14:0) + H+ + Tetradecanoate (n-C14:0)  (periplasm)
   Genes: WP_013551822.1

110. Lysophospholipase L1 (2-acylglycerophosphoethanolamine, n-C14:0) (periplasm)
   1-Acyl-sn-glycero-3-phosphoethanolamine (n-C14:0) + H2O -> Sn-Glycero-3-phosphoethanolamine + H+ + Tetradecanoate (n-C14:0)  (periplasm)
   Genes: WP_013552585.1

111. Phospholipase A2 (phosphatidylethanolamine, n-C14:1) (periplasm)
   H2O + Phosphatidylethanolamine (ditetradec-7-enoyl, n-C14:1) -> 1-Acyl-sn-glycero-3-phosphoethanolamine (n-C14:1) + H+ + Tetradecenoate (n-C14:1)  (periplasm)
   Genes: WP_013551822.1

112. Lysophospholipase L1 (2-acylglycerophosphoethanolamine, n-C14:1) (periplasm)
   1-Acyl-sn-glycero-3-phosphoethanolamine (n-C14:1) + H2O -> Sn-Glycero-3-phosphoethanolamine + H+ + Tetradecenoate (n-C14:1)  (periplasm)
   Genes: WP_013552585.1

113. Phospholipase A2 (phosphatidylethanolamine, n-C16:0) (periplasm)
   H2O + Phosphatidylethanolamine (dihexadecanoyl, n-C16:0) -> 1-Acyl-sn-glycero-3-phosphoethanolamine (n-C16:0) + H+ + Hexadecanoate (n-C16:0)  (periplasm)
   Genes: WP_013551822.1

114. Lysophospholipase L1 (2-acylglycerophosphoethanolamine, n-C16:0) (periplasm)
   1-Acyl-sn-glycero-3-phosphoethanolamine (n-C16:0) + H2O -> Sn-Glycero-3-phosphoethanolamine + H+ + Hexadecanoate (n-C16:0)  (periplasm)
   Genes: WP_013552585.1

115. Phospholipase A2 (phosphatidylethanolamine, n-C16:1) (periplasm)
   H2O + Phosphatidylethanolamine (dihexadec-9enoyl, n-C16:1) -> 1-Acyl-sn-glycero-3-phosphoethanolamine (n-C16:1) + H+ + Hexadecenoate (n-C16:1)  (periplasm)
   Genes: WP_013551822.1

116. Lysophospholipase L1 (2-acylglycerophosphoethanolamine, n-C16:1) (periplasm)
   1-Acyl-sn-glycero-3-phosphoethanolamine (n-C16:1) + H2O -> Sn-Glycero-3-phosphoethanolamine + H+ + Hexadecenoate (n-C16:1)  (periplasm)
   Genes: WP_013552585.1

117. Phospholipase A2 (phosphatidylethanolamine, n-C18:0) (periplasm)
   H2O + Phosphatidylethanolamine (dioctadecanoyl, n-C18:0) -> 1-Acyl-sn-glycero-3-phosphoethanolamine (n-C18:0) + H+ + Octadecanoate (n-C18:0)  (periplasm)
   Genes: WP_013551822.1

118. Lysophospholipase L1 (2-acylglycerophosphoethanolamine, n-C18:0) (periplasm)
   1-Acyl-sn-glycero-3-phosphoethanolamine (n-C18:0) + H2O -> Sn-Glycero-3-phosphoethanolamine + H+ + Octadecanoate (n-C18:0)  (periplasm)
   Genes: WP_013552585.1

119. Phospholipase A2 (phosphatidylethanolamine, n-C18:1) (periplasm)
   H2O + Phosphatidylethanolamine (dioctadec-11-enoyl, n-C18:1) -> 1-Acyl-sn-glycero-3-phosphoethanolamine (n-C18:1) + H+ + Octadecenoate (n-C18:1)  (periplasm)
   Genes: WP_013551822.1

120. Lysophospholipase L1 (2-acylglycerophosphoethanolamine, n-C18:1) (periplasm)
   1-Acyl-sn-glycero-3-phosphoethanolamine (n-C18:1) + H2O -> Sn-Glycero-3-phosphoethanolamine + H+ + Octadecenoate (n-C18:1)  (periplasm)
   Genes: WP_013552585.1